Phospholipid metabolism in Martelella radicis

Class: Lipid metabolism. Proteins placed by automatic annotation (unreviewed entries).

Member: acyl phosphate:glycerol-3-phosphate acyltransferase (EC 2.3.1.275). Genes: plsY (GGR30_003427, A0A7W6KLP1)
  an acyl phosphate + sn-glycerol 3-phosphate = a 1-acyl-sn-glycero-3-phosphate + phosphate [RHEA:34075]
Member: phosphate acyltransferase (EC 2.3.1.274). Genes: plsX (GGR30_002087, A0A7W6KJ77)
  a fatty acyl-[ACP] + phosphate = an acyl phosphate + holo-[ACP] [RHEA:42292]
